Pathway: Stilbenoid, diarylheptanoid and gingerol biosynthesis - Beta vulgaris (sugar beet)
KEGG pathway bvg00945
Organism: Beta vulgaris (sugar beet) (Eukaryotes > Plants > Eudicots > Goosefoot family)
The steps and any description are KEGG's general ones. This genome's genes are matched to them by orthology.
Class: Metabolism > Biosynthesis of other secondary metabolites

Reactions
- Cinnamoyl-CoA => p-Coumaroyl-CoA. Cinnamoyl-CoA + [Reduced NADPH---hemoprotein reductase] + Oxygen <=> p-Coumaroyl-CoA + [Oxidized NADPH---hemoprotein reductase] + H2O (R08815, EC 1.14.14.91). Catalysed by trans-cinnamate 4-monooxygenase: LOC104886776 (104886776), LOC104900289 (104900289).
- p-Coumaroyl-CoA => 4-Coumaroylshikimate. p-Coumaroyl-CoA + Shikimate <=> CoA + 4-Coumaroylshikimate (R02416, EC 2.3.1.133). Catalysed by shikimate O-hydroxycinnamoyltransferase: LOC104886619 (104886619), LOC104884151 (104884151), LOC104889752 (104889752), LOC104889289 (104889289), LOC104889291 (104889291), LOC104889292 (104889292), LOC104886661 (104886661), 104883265, 104883267, 104890181, 104897332.
- 4-Coumaroylshikimate => 5-O-Caffeoylshikimic acid. 4-Coumaroylshikimate + [Reduced NADPH---hemoprotein reductase] + Oxygen <=> 5-O-Caffeoylshikimic acid + [Oxidized NADPH---hemoprotein reductase] + H2O (R06582, EC 1.14.14.96). Catalysed by 5-O-(4-coumaroyl)-D-quinate 3'-monooxygenase: LOC104887604 (104887604), LOC104889547 (104889547), LOC104889649 (104889649), LOC104889748 (104889748).
- 5-O-Caffeoylshikimic acid => Caffeoyl-CoA. 5-O-Caffeoylshikimic acid + CoA <=> Caffeoyl-CoA + Shikimate (R07433, EC 2.3.1.133). Catalysed by shikimate O-hydroxycinnamoyltransferase: LOC104886619, LOC104884151, LOC104889752, LOC104889289, LOC104889291, LOC104889292, LOC104886661, 104883265, 104883267, 104890181, 104897332.
- Caffeoyl-CoA => Feruloyl-CoA. S-Adenosyl-L-methionine + Caffeoyl-CoA <=> S-Adenosyl-L-homocysteine + Feruloyl-CoA (R01942, EC 2.1.1.104). Catalysed by caffeoyl-CoA O-methyltransferase: 104904122, 104883953, 104897576, 104908900, 104883950.
- p-Coumaroyl-CoA => p-Coumaroyl quinic acid. p-Coumaroyl-CoA + Quinate <=> CoA + p-Coumaroyl quinic acid (R07432, EC 2.3.1.133). Catalysed by shikimate O-hydroxycinnamoyltransferase: LOC104886619, LOC104884151, LOC104889752, LOC104889289, LOC104889291, LOC104889292, LOC104886661, 104883265, 104883267, 104890181, 104897332.
- p-Coumaroyl quinic acid => Chlorogenate. p-Coumaroyl quinic acid + [Reduced NADPH---hemoprotein reductase] + Oxygen <=> Chlorogenate + [Oxidized NADPH---hemoprotein reductase] + H2O (R04342, EC 1.14.14.96). Catalysed by 5-O-(4-coumaroyl)-D-quinate 3'-monooxygenase: LOC104887604, LOC104889547, LOC104889649, LOC104889748.
- Chlorogenate => Caffeoyl-CoA. Caffeoyl-CoA + Quinate <=> CoA + Chlorogenate (R01945, EC 2.3.1.133). Catalysed by shikimate O-hydroxycinnamoyltransferase: LOC104886619, LOC104884151, LOC104889752, LOC104889289, LOC104889291, LOC104889292, LOC104886661, 104883265, 104883267, 104890181, 104897332.
